Organism: Homo sapiens
Category: Metabolic

Reactions among these elements
1. Malonyl-CoA => Acetyl-CoA + Carbon dioxide; catalyst: Malonyl-CoA decarboxylase, mitochondrial (MLYCD)
2. Acetyl-CoA + L-Carnitine <=> L-Acetylcarnitine + Coenzyme A; catalyst: Carnitine O-acetyltransferase (CRAT)
3. L-Acetylcarnitine + L-Carnitine => Acetyl-CoA + Coenzyme A; catalyst: Carnitine O-acetyltransferase (CRAT)
4. Acetyl-CoA => Malonyl-CoA; catalyst: Acetyl-CoA carboxylase 1 (ACACA)

Proteins
Carnitine O-palmitoyltransferase 1, liver isoform (CPT1A, P50416); Long-chain fatty acid transport protein 1 (SLC27A1, Q6PCB7); Mitochondrial carnitine/acylcarnitine carrier protein (SLC25A20, O43772); Long-chain-fatty-acid--CoA ligase 1 (ACSL1, P33121); Acetyl-CoA carboxylase 1 (ACACA, Q13085); Malonyl-CoA decarboxylase, mitochondrial (MLYCD, O95822); Carnitine O-palmitoyltransferase 2, mitochondrial (CPT2, P23786); Carnitine O-acetyltransferase (CRAT, P43155); Transporter

Genes in the diagram
SLC22A5

Compounds and other labels in the diagram
Acetyl-CoA; Adenosine monophosphate; Adenosine triphosphate; Biotin; Carbon dioxide; Coenzyme A; Fatty Acids; L-Acetylcarnitine; L-Carnitine; Magnesium; Malonyl-CoA; Manganese; Pyrophosphate

Summary
23-Methylpentacosanoylcarnitine is an acylcarnitine. The general role of acylcarnitines is to transport acyl-groups, organic acids and fatty acids, from the cytoplasm into the mitochondria so that they can be broken down to produce energy. As part of this process, 23-methylpentacosanoic acid is first transported into the cell via the long-chain fatty acid transport protein 1 (FATP1). Once inside the cell it undergoes a reaction to form an acyl-CoA derivative called 23-methylpentacosanoyl-CoA. This reaction is facilitated by the long-chain fatty-acid CoA ligase 1 protein, which adds a CoA moiety to appropriate acyl groups. Many acyl-CoA groups will then further react with other zwitterionic compounds such as carnitine (to form acylcarnitines) and amino acids (to form acyl amides). The carnitine needed to form acylcarnitines inside the cell is transported into the cell by the organic cation/carnitine transporter 2. In forming an acylcarnitine derivative, 23-methylpentacosanoyl-CoA reacts with L-carnitine to form 23-methylpentacosanoylcarnitine. This reaction is catalyzed by carnitine O-palmitoyltransferase. This enzyme resides in the mitochondrial outer membrane. While this reaction takes place, the 23-methylpentacosanoylcarnitine is moved into the mitochondrial intermembrane space. Following the reaction, the newly synthesized acylcarnitine is transported into the mitochondrial matrix by a mitochondrial carnitine/acylcarnitine carrier protein found in the mitochondrial inner membrane. Once in the matrix, 23-methylpentacosanoylcarnitine can react with the carnitine O-palmitoyltransferase 2 enzyme found in the mitochondrial inner membrane to once again form 23-methylpentacosanoyl-CoA and L-carnitine. 23-Methylpentacosanoyl-CoA then enters into the mitochondrial beta-oxidation pathway to form aceytl-CoA. Acetyl-CoA can go on to enter the TCA cycle, or it can react with L-carnitine to form L-acetylcarnitine in a reaction catalyzed by Carnitine O-acetyltransferase. This reaction can occur in both directions, and L-acetylcarnitine and CoA can react to form acetyl-CoA and L-carnitine in certain circumstances. Finally, acetyl-CoA in the cytosol can be catalyzed by acetyl-CoA carboxylase 1 to form malonyl-CoA, which inhibits the action of carnitine O-palmitoyltransferase 1, thereby preventing 23-methylpentacosanoylcarnitine from forming and thereby preventing it from being transported into the mitochondria.

References
PMID 1607358, PMID 8584017, PMID 14702039, PMID 12189492, PMID 7892212

Pathway: Acylcarnitine 23-Methylpentacosanoylcarnitine (SMP0123812, PW125268)